Thiamine diphosphate biosynthesis in Spirosoma fluviale

Class: Cofactor biosynthesis. Proteins placed by automatic annotation (unreviewed entries).

Sub-pathway: 4-methyl-5-(2-phosphoethyl)-thiazole from 5-(2-hydroxyethyl)-4-methylthiazole
Step 1 of 1: hydroxyethylthiazole kinase (EC 2.7.1.50). Genes: thiM (SAMN06269250_4524, A0A286GDE4)
  5-(2-hydroxyethyl)-4-methylthiazole + ATP = 4-methyl-5-(2-phosphooxyethyl)-thiazole + ADP + H(+) [RHEA:24212]

Sub-pathway: thiamine phosphate from 4-amino-2-methyl-5-diphosphomethylpyrimidine and 4-methyl-5-(2-phosphoethyl)-thiazole
Step 1 of 1: thiamine phosphate synthase (EC 2.5.1.3). Genes: thiE (SAMN06269250_4010, A0A286GAI0), thiE (SAMN06269250_4523, A0A286GDE6)
  2-[(2R,5Z)-2-carboxy-4-methylthiazol-5(2H)-ylidene]ethyl phosphate + 4-amino-2-methyl-5-(diphosphooxymethyl)pyrimidine + 2 H(+) = thiamine phosphate + CO2 + diphosphate [RHEA:47844]
  4-methyl-5-(2-phosphooxyethyl)-thiazole + 4-amino-2-methyl-5-(diphosphooxymethyl)pyrimidine + H(+) = thiamine phosphate + diphosphate [RHEA:22328]
  2-(2-carboxy-4-methylthiazol-5-yl)ethyl phosphate + 4-amino-2-methyl-5-(diphosphooxymethyl)pyrimidine + 2 H(+) = thiamine phosphate + CO2 + diphosphate [RHEA:47848]

Sub-pathway: thiamine diphosphate from thiamine phosphate
Step 1 of 1: thiamine-phosphate kinase (EC 2.7.4.16). Genes: thiL (SAMN06269250_5681, A0A286GNL5)
  thiamine phosphate + ATP = thiamine diphosphate + ADP [RHEA:15913]

Not placed at a step:
Member: thiazole synthase (EC 2.8.1.10). Genes: thiG (SAMN06269250_4011, A0A286GAF4)
  [ThiS sulfur-carrier protein]-C-terminal-Gly-aminoethanethioate + 2-iminoacetate + 1-deoxy-D-xylulose 5-phosphate = [ThiS sulfur-carrier protein]-C-terminal Gly-Gly + 2-[(2R,5Z)-2-carboxy-4-methylthiazol-5(2H)-ylidene]ethyl phosphate + 2 H2O + H(+) [RHEA:26297]
Member: aminopyrimidine aminohydrolase (EC 3.5.99.2). Genes: SAMN06269250_4521 (A0A286GDD1)
  4-amino-5-aminomethyl-2-methylpyrimidine + H2O = 4-amino-5-hydroxymethyl-2-methylpyrimidine + NH4(+) [RHEA:31799]
  thiamine + H2O = 5-(2-hydroxyethyl)-4-methylthiazole + 4-amino-5-hydroxymethyl-2-methylpyrimidine + H(+) [RHEA:17509]
